Paraburkholderia_fungorum_MAG_06__testmultiplegenomes_RAST_fbamodel_SEED_model (TheMEMOLab/SalmonMicrobialGenomeAtlas_SMGA), a genome-scale metabolic model of Paraburkholderia fungorum: subsystems with one or two reactions
The model file names no subsystems; reactions are grouped by the subsystem or pathway that their identifiers have in BiGG, VMH, KEGG or MetaCyc, so a group may be only a fragment of its pathway.

- Glycerol-3-phosphate + Ubiquinone-8 => Glycerone-phosphate + Ubiquinol-8 in the cytosol_0. sn glycerol 3 phosphate ubiquinone 8 oxidoreductase (EC 1.1.5.3, 1.1.99.5), encoded by Paraburkholderia_fungorum_MAG_06__testmultiplegenomes.RAST.CDS.1437.
- Glycerol-3-phosphate + 2-Demethylmenaquinone 8 => Glycerone-phosphate + 2-Demethylmenaquinol 8 in the cytosol_0. anaerobic glycerol 3 phosphate dehydrogenase (EC 1.1.5.3, 1.1.99.5), encoded by Paraburkholderia_fungorum_MAG_06__testmultiplegenomes.RAST.CDS.1437.
Subsystem: glycerol-3-phosphate to cytochrome bo oxidase electron transfer

- Glycerol [cytosol_0] <=> Glycerol [extracellular_0]. glycerol transport in/out via diffusion reversible, encoded by Paraburkholderia_fungorum_MAG_06__testmultiplegenomes.RAST.CDS.1434.
Subsystem: glycerol degradation I

- Sedoheptulose 1,7-bisphosphate <=> Glycerone-phosphate + D-Erythrose4-phosphate in the cytosol_0. Sedoheptulose 1,7-bisphosphate D-glyceraldehyde-3-phosphate-lyase (EC 4.1.2.-, 4.1.2.13), encoded by Paraburkholderia_fungorum_MAG_06__testmultiplegenomes.RAST.CDS.1492.
- D-fructose-6-phosphate + Glyceraldehyde3-phosphate <=> D-Xylulose5-phosphate + D-Erythrose4-phosphate in the cytosol_0. D Fructose 6 phosphate D glyceraldehyde 3 phosphate glycolaldehyde transferase (EC 2.2.1.1), encoded by Paraburkholderia_fungorum_MAG_06__testmultiplegenomes.RAST.CDS.1361.
Subsystem: Carbon fixation in photosynthetic organisms

- O2 + H2O2 => 2 H+ + 2 O2- in the cytosol_0. Superoxide:superoxide oxidoreductase (EC 1.15.1.1), encoded by Paraburkholderia_fungorum_MAG_06__testmultiplegenomes.RAST.CDS.1731.
Subsystem: superoxide radicals degradation

- H+ + H2CO3 <=> H2O + CO2 in the cytosol_0. carbonate hydro lyase carbon dioxide forming (EC 4.2.1.1), encoded by Paraburkholderia_fungorum_MAG_06__testmultiplegenomes.RAST.CDS.950 or Paraburkholderia_fungorum_MAG_06__testmultiplegenomes.RAST.CDS.1757.
- 2 H+ + Carbamate => CO2 + NH3 in the cytosol_0. carbamate hydro-lyase (EC 3.5.1.110, 4.2.1.104), encoded by unknown gene.
Subsystem: Nitrogen metabolism

- ADP [cytosol_0] + Phosphate [cytosol_0] + 4 H+ [extracellular_0] <=> H2O [cytosol_0] + ATP [cytosol_0] + 3 H+ [cytosol_0]. F1 ATPase (EC 3.6.3.14, 7.1.2.2), encoded by Paraburkholderia_fungorum_MAG_06__testmultiplegenomes.RAST.CDS.303 or Paraburkholderia_fungorum_MAG_06__testmultiplegenomes.RAST.CDS.302 or (Paraburkholderia_fungorum_MAG_06__testmultiplegenomes.RAST.CDS.304 and Paraburkholderia_fungorum_MAG_06__testmultiplegenomes.RAST.CDS.307 and Paraburkholderia_fungorum_MAG_06__testmultiplegenomes.RAST.CDS.300 and Paraburkholderia_fungorum_MAG_06__testmultiplegenomes.RAST.CDS.306 and Paraburkholderia_fungorum_MAG_06__testmultiplegenomes.RAST.CDS.305 and Paraburkholderia_fungorum_MAG_06__testmultiplegenomes.RAST.CDS.308) or Paraburkholderia_fungorum_MAG_06__testmultiplegenomes.RAST.CDS.301.
Subsystem: ATP biosynthesis

- D-Lactate + Ubiquinone-8 => Pyruvate + Ubiquinol-8 in the cytosol_0. D-lactate dehydrogenase (EC 1.1.-.-, 1.1.2.4, 1.1.5.-), encoded by Paraburkholderia_fungorum_MAG_06__testmultiplegenomes.RAST.CDS.773.
Subsystem: superpathway of methylglyoxal degradation

- NADH + H+ + Ubiquinone-8 => NAD + Ubiquinol-8 in the cytosol_0. dihydronicotinamide adenine dinucleotide coenzyme Q reductase (EC 1.6.5.2, 1.6.5.3, 1.6.5.9), encoded by Paraburkholderia_fungorum_MAG_06__testmultiplegenomes.RAST.CDS.1981 or Paraburkholderia_fungorum_MAG_06__testmultiplegenomes.RAST.CDS.173.
- Succinate + Ubiquinone-8 => Fumarate + Ubiquinol-8 in the cytosol_0. fumarate reductase complex ie FRD involved in anaerobic respiration repressed in aerobic respiration (EC 1.3.5.1, 1.3.99.1), encoded by (Paraburkholderia_fungorum_MAG_06__testmultiplegenomes.RAST.CDS.103 and Paraburkholderia_fungorum_MAG_06__testmultiplegenomes.RAST.CDS.102) or Paraburkholderia_fungorum_MAG_06__testmultiplegenomes.RAST.CDS.105 or Paraburkholderia_fungorum_MAG_06__testmultiplegenomes.RAST.CDS.104.
Subsystem: aerobic respiration I (cytochrome c)

- H2O + Pyruvate + Ubiquinone-8 => CO2 + Acetate + Ubiquinol-8 in the cytosol_0. pyruvic cytochrome b1 dehydrogenase (EC 1.2.2.2, 1.2.5.1), encoded by Paraburkholderia_fungorum_MAG_06__testmultiplegenomes.RAST.CDS.1808.
Subsystem: pyruvate to cytochrome bo oxidase electron transfer

- FAD + Succinate + H+ => Fumarate + FADH2 in the cytosol_0. Succinate:(acceptor) oxidoreductase (EC 1.3.99.1), encoded by Paraburkholderia_fungorum_MAG_06__testmultiplegenomes.RAST.CDS.103 or Paraburkholderia_fungorum_MAG_06__testmultiplegenomes.RAST.CDS.102.
Subsystem: Carbon fixation pathways in prokaryotes

- NADP + D-glucose-6-phosphate => NADPH + H+ + 6-phospho-D-glucono-1-5-lactone in the cytosol_0. D glucose 6 phosphate NADP plus 1 oxidoreductase (EC 1.1.1.363, 1.1.1.49), encoded by Paraburkholderia_fungorum_MAG_06__testmultiplegenomes.RAST.CDS.667.
Subsystem: pentose phosphate pathway (oxidative branch) I

- H2O + Formyl-methanofurans + 2 Oxidizedferredoxin <=> CO2 + H+ + Methanofurans + 2 Reducedferredoxin in the cytosol_0. rxn46184_c0 (EC 1.2.7.12), encoded by Paraburkholderia_fungorum_MAG_06__testmultiplegenomes.RAST.CDS.1552.
Subsystem: methanogenesis from H2 and CO2

- NAD + CoA + 2-Oxoglutarate => Succinyl-CoA + CO2 + NADH in the cytosol_0. 2 Oxoglutarate dehydrogenase complex (EC 1.2.1.M9, 1.2.4.2, 1.8.1.4), encoded by unknown gene.
Subsystem: superpathway of cytosolic glycolysis (plants), pyruvate dehydrogenase and TCA cycle

- D-Arabinose5-phosphate <=> D-Ribulose5-phosphate in the cytosol_0. D arabinose 5 phosphate aldose ketose isomerase (EC 5.3.1.13), encoded by Paraburkholderia_fungorum_MAG_06__testmultiplegenomes.RAST.CDS.813.
Subsystem: superpathway of (Kdo)2-lipid A biosynthesis

- Acetyl-CoA + Spermidine => CoA + H+ + N1-Acetylspermidine in the cytosol_0. Spermidine acetyltransferase (EC 2.3.1.57), encoded by Paraburkholderia_fungorum_MAG_06__testmultiplegenomes.RAST.CDS.68.
Subsystem: spermine and spermidine degradation I

- O2 + Homogentisate => H+ + 4-Maleylacetoacetate in the cytosol_0. Homogentisate:oxygen 1,2-oxidoreductase (decyclizing) (EC 1.13.11.5), encoded by Paraburkholderia_fungorum_MAG_06__testmultiplegenomes.RAST.CDS.766.
- H+ + Fumarate + Acetoacetate <=> H2O + Fumarylacetoacetate in the cytosol_0. 4 fumarylacetoacetate fumarylhydrolase (EC 3.7.1.2), encoded by Paraburkholderia_fungorum_MAG_06__testmultiplegenomes.RAST.CDS.767 or (Paraburkholderia_fungorum_MAG_06__testmultiplegenomes.RAST.CDS.931 or Paraburkholderia_fungorum_MAG_06__testmultiplegenomes.RAST.CDS.838 or Paraburkholderia_fungorum_MAG_06__testmultiplegenomes.RAST.CDS.2108).
Subsystem: Tyrosine metabolism

- NADH + O2 + H+ + Vanillate => H2O + NAD + Formaldehyde + Protocatechuate in the cytosol_0. vanillate:oxygen oxidoreductase (demethylating) (EC 1.14.13.82), encoded by Paraburkholderia_fungorum_MAG_06__testmultiplegenomes.RAST.CDS.706.
Subsystem: Aminobenzoate degradation

- L-Glutamate + L-3-Cyanoalanine <=> H2O + gamma-Glutamyl-beta-cyanoalanine in the cytosol_0. (5-Glutamyl)-peptide:amino-acid 5-glutamyltransferase (EC 2.3.2.2), encoded by Paraburkholderia_fungorum_MAG_06__testmultiplegenomes.RAST.CDS.1523 or Paraburkholderia_fungorum_MAG_06__testmultiplegenomes.RAST.CDS.1443.
Subsystem: Cyanoamino acid metabolism

- Pyruvate + L-Aspartate4-semialdehyde => 2 H2O + H+ + Dihydrodipicolinate in the cytosol_0. L Aspartate 4 semialdehyde hydro lyase adding pyruvate and cyclizing (EC 4.2.1.52), encoded by Paraburkholderia_fungorum_MAG_06__testmultiplegenomes.RAST.CDS.1898.
Subsystem: L-lysine biosynthesis I

- L-Alanine + 3-Oxopropanoate <=> Pyruvate + beta-Alanine in the cytosol_0. L-Alanine:3-oxopropanoate aminotransferase (EC 2.6.1.18), encoded by Paraburkholderia_fungorum_MAG_06__testmultiplegenomes.RAST.CDS.1901.
- NADH + 2 H+ + beta-Alanine <=> H2O + NAD + 3-Aminopropanal in the cytosol_0. 3 aminopropanal NAD plus oxidoreductase (EC 1.2.1.-, 1.2.1.19, 1.2.1.3), encoded by Paraburkholderia_fungorum_MAG_06__testmultiplegenomes.RAST.CDS.698 or Paraburkholderia_fungorum_MAG_06__testmultiplegenomes.RAST.CDS.414 or Paraburkholderia_fungorum_MAG_06__testmultiplegenomes.RAST.CDS.1902 or Paraburkholderia_fungorum_MAG_06__testmultiplegenomes.RAST.CDS.62 or Paraburkholderia_fungorum_MAG_06__testmultiplegenomes.RAST.CDS.593.
Subsystem: beta-Alanine metabolism

- HCN + H2S2O3 <=> H+ + Sulfite + Thiocyanate in the cytosol_0. thiosulfate:cyanide sulfurtranserase (EC 2.8.1.1), encoded by Paraburkholderia_fungorum_MAG_06__testmultiplegenomes.RAST.CDS.175.
Subsystem: Sulfur metabolism

- 2-Oxo-6-aminocaproate => H2O + H+ + delta1-Piperideine-2-carboxylate in the cytosol_0. 6-Amino-2-oxohexanoate cyclation, encoded by unknown gene.
Subsystem: Lysine degradation

- ADP-L-glycero-D-manno-heptose + 3 H+ + kdo2-lipid a => heptosyl-kdo2-lipidA + ADP in the cytosol_0. heptosyltransferase I (LPS core synthesis) (EC 2.4.-.-), encoded by unknown gene.
- ADP-L-glycero-D-manno-heptose + heptosyl-kdo2-lipidA <=> ADP + heptosyl-heptosyl-kdo2-lipidA in the cytosol_0. heptosyltransferase II (LPS core synthesis) (EC 2.-.-.-), encoded by Paraburkholderia_fungorum_MAG_06__testmultiplegenomes.RAST.CDS.1484.
Subsystem: Lipid A-core biosynthesis (E. coli K-12)

- Phosphoenolpyruvate + Glycerone <=> Pyruvate + Glycerone-phosphate in the cytosol_0. Phosphoenolpyruvate:glycerone phosphotransferase (EC 2.7.1.121), encoded by Paraburkholderia_fungorum_MAG_06__testmultiplegenomes.RAST.CDS.849 or Paraburkholderia_fungorum_MAG_06__testmultiplegenomes.RAST.CDS.882.
Subsystem: glycerol degradation V

- ATP + L-Alanine + UDP-MurNAc => ADP + Phosphate + H+ + UDP-N-acetylmuramoyl-L-alanine in the cytosol_0. UDP-N-acetylmuramate:L-alanine ligase (ADP-forming) (EC 6.3.2.8), encoded by Paraburkholderia_fungorum_MAG_06__testmultiplegenomes.RAST.CDS.1281.
- ATP + D-Glutamate + UDP-N-acetylmuramoyl-L-alanine => ADP + Phosphate + H+ + UDP-N-acetylmuramoyl-L-alanyl-D-glutamate in the cytosol_0. UDP-N-acetylmuramoyl-L-alanine:D-glutamate ligase(ADP-forming) (EC 6.3.2.9), encoded by Paraburkholderia_fungorum_MAG_06__testmultiplegenomes.RAST.CDS.1278.
Subsystem: D-Glutamine and D-glutamate metabolism

- O2 + Protocatechuate => 2 H+ + 3-Carboxy-cis,cis-muconate in the cytosol_0. Protocatechuate:oxygen 3,4-oxidoreductase (decyclizing) (EC 1.13.11.3), encoded by Paraburkholderia_fungorum_MAG_06__testmultiplegenomes.RAST.CDS.199 or Paraburkholderia_fungorum_MAG_06__testmultiplegenomes.RAST.CDS.200.
- H+ + 4-Carboxymuconolactone => CO2 + 3-oxoadipate-enol-lactone in the cytosol_0. 4-Carboxymuconolactone carboxy-lyase (EC 4.1.1.44), encoded by Paraburkholderia_fungorum_MAG_06__testmultiplegenomes.RAST.CDS.2043.
Subsystem: Benzoate degradation

- 3-Hydroxy-3-(4-methylpent-3-en-1-yl)glutaryl-CoA <=> Acetate + 7-Methyl-3-oxo-6-octenoyl-CoA in the cytosol_0. 3 hydroxy 3 4 methylpent 3 en 1 ylglutaryl CoA acetate lyase 7 methyl 3 oxooct 6 enoyl CoA forming (EC 4.1.3.26, 4.1.3.4), encoded by Paraburkholderia_fungorum_MAG_06__testmultiplegenomes.RAST.CDS.490.
Subsystem: Geraniol degradation

- ATP + CoA + Acetoacetate => PPi + AMP + H+ + Acetoacetyl-CoA in the cytosol_0. Acetoacetate:CoA ligase (AMP-forming) (EC 6.2.1.16), encoded by Paraburkholderia_fungorum_MAG_06__testmultiplegenomes.RAST.CDS.309 or Paraburkholderia_fungorum_MAG_06__testmultiplegenomes.RAST.CDS.1712 or Paraburkholderia_fungorum_MAG_06__testmultiplegenomes.RAST.CDS.621 or Paraburkholderia_fungorum_MAG_06__testmultiplegenomes.RAST.CDS.1267 or Paraburkholderia_fungorum_MAG_06__testmultiplegenomes.RAST.CDS.1058.
Subsystem: Butanoate metabolism

- Isopentenyldiphosphate + Geranylgeranyl diphosphate => PPi + H+ + pendp in the cytosol_0. geranylgeranyl diphosphate isopentenyl diphosphate transtransferase (EC 2.5.1.81), encoded by Paraburkholderia_fungorum_MAG_06__testmultiplegenomes.RAST.CDS.1303.
Subsystem: ophiobolin F biosynthesis

- NAD + (R)-3-Hydroxybutanoate <=> NADH + H+ + Acetoacetate in the cytosol_0. 3 Hydroxybutanoate NAD plus oxidoreductase (EC 1.1.1.30), encoded by Paraburkholderia_fungorum_MAG_06__testmultiplegenomes.RAST.CDS.2061.
- HMG-CoA <=> Acetyl-CoA + Acetoacetate in the cytosol_0. S 3 hydroxy 3 methylglutaryl CoA acetoacetate lyase acetyl CoA forming (EC 4.1.3.4), encoded by Paraburkholderia_fungorum_MAG_06__testmultiplegenomes.RAST.CDS.490.
Subsystem: Synthesis and degradation of ketone bodies

- Oxalate + Formyl-CoA <=> Formate + Oxalyl-CoA in the cytosol_0. formyl-CoA:oxalate CoA-transferase (EC 2.8.3.16), encoded by Paraburkholderia_fungorum_MAG_06__testmultiplegenomes.RAST.CDS.1950.
Subsystem: oxalate degradation II

- ATP + CoA + ocdca => PPi + AMP + H+ + strcoa in the cytosol_0. acyl coenzyme A ligase (EC 6.2.1.3), encoded by Paraburkholderia_fungorum_MAG_06__testmultiplegenomes.RAST.CDS.1058 or Paraburkholderia_fungorum_MAG_06__testmultiplegenomes.RAST.CDS.1267 or Paraburkholderia_fungorum_MAG_06__testmultiplegenomes.RAST.CDS.621 or Paraburkholderia_fungorum_MAG_06__testmultiplegenomes.RAST.CDS.1712 or Paraburkholderia_fungorum_MAG_06__testmultiplegenomes.RAST.CDS.309.
- ATP + CoA + Myristic acid => PPi + AMP + H+ + Myristoyl-CoA in the cytosol_0. acyl coenzyme A ligase (EC 6.2.1.3), encoded by Paraburkholderia_fungorum_MAG_06__testmultiplegenomes.RAST.CDS.1712 or Paraburkholderia_fungorum_MAG_06__testmultiplegenomes.RAST.CDS.309 or Paraburkholderia_fungorum_MAG_06__testmultiplegenomes.RAST.CDS.1267 or Paraburkholderia_fungorum_MAG_06__testmultiplegenomes.RAST.CDS.621 or Paraburkholderia_fungorum_MAG_06__testmultiplegenomes.RAST.CDS.1058.
Subsystem: long-chain fatty acid activation

- NADPH + H+ + 2,5-diketo-D-gluconate <=> NADP + 5-Dehydrogluconate in the cytosol_0. 5 dehydro D gluconate NADP plus 2 oxidoreductase (EC 1.1.1.-, 1.1.1.215), encoded by Paraburkholderia_fungorum_MAG_06__testmultiplegenomes.RAST.CDS.1630.
Subsystem: ketogluconate metabolism

- UDP-glucose + D-glucose-6-phosphate <=> UDP + Trehalose 6-phosphate in the cytosol_0. UDPglucose:D-glucose-6-phosphate 1-alpha-D-glucosyltransferase (EC 2.4.1.15), encoded by Paraburkholderia_fungorum_MAG_06__testmultiplegenomes.RAST.CDS.1578.
Subsystem: trehalose biosynthesis I

- ATP + Decanoate + ACP => PPi + AMP + H+ + Decanoyl-ACP in the cytosol_0. acyl-[acyl-carrier-protein] synthetase  (n-C10:0) (EC 6.2.1.20), encoded by Paraburkholderia_fungorum_MAG_06__testmultiplegenomes.RAST.CDS.1609 or Paraburkholderia_fungorum_MAG_06__testmultiplegenomes.RAST.CDS.2304 or Paraburkholderia_fungorum_MAG_06__testmultiplegenomes.RAST.CDS.2305.
Subsystem: 9-decynoate biosynthesis

- H+ + L-2-Amino-acetoacetate => CO2 + Aminoacetone in the cytosol_0. L-2-amino-3-oxobutanoate decarboxylation (spontaneous), encoded by Paraburkholderia_fungorum_MAG_06__testmultiplegenomes.RAST.CDS.749.
Subsystem: aminopropanol phosphate biosynthesis II

- 2 H+ + 4-Amino-2-methyl-5-diphosphomethylpyrimidine + (2R,5Z)-4-methyl-5-[2-(phosphonatooxy)ethylidene]-2,5-dihydro-1,3-thiazole-2-carboxylate => CO2 + PPi + Thiamine phosphate in the cytosol_0. thiamin phosphate synthase (EC 2.5.1.3), encoded by Paraburkholderia_fungorum_MAG_06__testmultiplegenomes.RAST.CDS.1178.
Subsystem: thiamine diphosphate biosynthesis I (E. coli)

- 2 H2O + H+ + (2R,5Z)-4-methyl-5-[2-(phosphonatooxy)ethylidene]-2,5-dihydro-1,3-thiazole-2-carboxylate + C-terminal Gly-Gly residue => 1-deoxy-D-xylulose5-phosphate + Iminoglycine + C-terminal Gly-NH-CH(2)-C(O)SH residue in the cytosol_0. thiazole synthase (EC 2.8.1.10), encoded by Paraburkholderia_fungorum_MAG_06__testmultiplegenomes.RAST.CDS.1177.
Subsystem: thiazole biosynthesis II (aerobic bacteria)

- H+ + Molybdopterin + Mo-molybdopterin <=> H2O + bis(molybdenum cofactor) in the cytosol_0. rxn41683_c0, encoded by Paraburkholderia_fungorum_MAG_06__testmultiplegenomes.RAST.CDS.1625.
- 2 GTP + bis(molybdenum cofactor) <=> 2 PPi + bis(guanylyl molybdopterin) cofactor in the cytosol_0. rxn44539_c0 (EC 2.7.7.77), encoded by Paraburkholderia_fungorum_MAG_06__testmultiplegenomes.RAST.CDS.1625.
Subsystem: bis(guanylyl molybdenum cofactor) biosynthesis

- H2O2 + 2-Oxo-6-aminocaproate => H2O + CO2 + 5-Aminopentanoate in the cytosol_0. RXN-8243, encoded by unknown gene.
Subsystem: L-lysine degradation VII

- FMNH2 + DMAP <=> Phosphate + 3,3,4,5-tetramethyl-7-[(2S,3S,4R)-2,3,4-trihydroxy-5-(phosphonatooxy)pentyl]-2,3-dihydro-1H,7H-naphtho[1,8-fg]pteridine-9,11(8H,10H)-dione in the cytosol_0. rxn46694_c0 (EC 2.5.1.129), encoded by Paraburkholderia_fungorum_MAG_06__testmultiplegenomes.RAST.CDS.1226 or Paraburkholderia_fungorum_MAG_06__testmultiplegenomes.RAST.CDS.606.
Subsystem: prenylated FMNH2 biosynthesis

- L-Lysine + 8-Amino-7-oxononanoate <=> 7-8-Diaminononanoate + Allysine in the cytosol_0. L-lysine:8-amino-7-oxononanoate aminotransferase (EC 2.6.1.105), encoded by Paraburkholderia_fungorum_MAG_06__testmultiplegenomes.RAST.CDS.483.
Subsystem: biotin biosynthesis II

- GTP + Mo-molybdopterin <=> PPi + MGD in the cytosol_0. MobA (EC 2.7.7.77), encoded by Paraburkholderia_fungorum_MAG_06__testmultiplegenomes.RAST.CDS.1625.
Subsystem: guanylyl molybdenum cofactor biosynthesis

- (2R,3S)-beta-methylmalyl-CoA <=> Glyoxalate + Propionyl-CoA in the cytosol_0. RXN-8961, encoded by Paraburkholderia_fungorum_MAG_06__testmultiplegenomes.RAST.CDS.2082.
Subsystem: ethylmalonyl-CoA pathway

- Octanoyl-ACP + Gcv-H <=> H+ + ACP + N(6)-octanoyl-L-lysine residue in the cytosol_0. octanoyl:GcvH transferase (EC 2.3.1.181), encoded by Paraburkholderia_fungorum_MAG_06__testmultiplegenomes.RAST.CDS.909.
Subsystem: lipoate biosynthesis and incorporation III (Bacillus)

- NAD + 2 Fe2+ + H+ <=> 2 fe3 + NADH in the cytosol_0. Fe2 plus NAD plus oxidoreductase (EC 1.16.1.7), encoded by unknown gene.
Subsystem: iron reduction and absorption